# Pentose phosphate pathway - Trichothermofontia sichuanensis
KEGG pathway tsz00030
Organism: Trichothermofontia sichuanensis (Prokaryotes > Bacteria > Cyanobacteriota > Trichothermofontia)
Derived from the reference map by orthology, which does not show that the pathway is active here.
Class: Metabolism > Carbohydrate metabolism

[Pentose phosphate pathway (Pentose phosphate cycle) (module M00004, complete in this genome)]
(1) beta-D-Glucose 6-phosphate => D-Glucono-1,5-lactone 6-phosphate. beta-D-Glucose 6-phosphate + NADP+ <=> D-Glucono-1,5-lactone 6-phosphate + NADPH + H+ (R02736, EC 1.1.1.363, 1.1.1.49). Catalysed by glucose-6-phosphate 1-dehydrogenase: zwf (OOK60_08285). Alternatively: beta-D-Glucose 6-phosphate + NAD+ <=> D-Glucono-1,5-lactone 6-phosphate + NADH + H+ (R10907, EC 1.1.1.363). Catalysed by glucose-6-phosphate 1-dehydrogenase: zwf.
(2) D-Glucono-1,5-lactone 6-phosphate => 6-Phospho-D-gluconate. D-Glucono-1,5-lactone 6-phosphate + H2O <=> 6-Phospho-D-gluconate (R02035, EC 3.1.1.31). Catalysed by 6-phosphogluconolactonase: pgl (OOK60_13955).
(3) 6-Phospho-D-gluconate => D-Ribulose 5-phosphate. 6-Phospho-D-gluconate + NADP+ <=> D-Ribulose 5-phosphate + CO2 + NADPH + H+ (R01528, EC 1.1.1.44). Catalysed by 6-phosphogluconate dehydrogenase: gndA (OOK60_05770). Alternatively: 6-Phospho-D-gluconate + NAD+ <=> D-Ribulose 5-phosphate + CO2 + NADH + H+ (R10221, EC 1.1.1.343). Catalysed by 6-phosphogluconate dehydrogenase: gndA.
(4) D-Ribulose 5-phosphate <=> D-Xylulose 5-phosphate (R01529, EC 5.1.3.1). Catalysed by ribulose-phosphate 3-epimerase: rpe (OOK60_18470).
(5) From the product of step 3: D-Ribulose 5-phosphate <=> D-Ribose 5-phosphate. D-Ribose 5-phosphate <=> D-Ribulose 5-phosphate (R01056, EC 5.3.1.6). Catalysed by ribose 5-phosphate isomerase A: rpiA (OOK60_13960).
(6) D-Ribose 5-phosphate + D-Xylulose 5-phosphate <=> Sedoheptulose 7-phosphate + D-Glyceraldehyde 3-phosphate. Sedoheptulose 7-phosphate + D-Glyceraldehyde 3-phosphate <=> D-Ribose 5-phosphate + D-Xylulose 5-phosphate (R01641, EC 2.2.1.1). Catalysed by transketolase: tkt (OOK60_00980).
(7) Sedoheptulose 7-phosphate + D-Glyceraldehyde 3-phosphate <=> D-Erythrose 4-phosphate + D-Fructose 6-phosphate (R08575, EC 2.2.1.2). Catalysed by transaldolase: OOK60_04800.
(8) D-Erythrose 4-phosphate + D-Xylulose 5-phosphate <=> D-Fructose 6-phosphate + D-Glyceraldehyde 3-phosphate. D-Fructose 6-phosphate + D-Glyceraldehyde 3-phosphate <=> D-Erythrose 4-phosphate + D-Xylulose 5-phosphate (R01067, EC 2.2.1.1). Catalysed by transketolase: tkt.
(9) D-Fructose 6-phosphate <=> alpha-D-Glucose 6-phosphate. alpha-D-Glucose 6-phosphate <=> D-Fructose 6-phosphate (R13199, EC 5.3.1.9). Catalysed by glucose-6-phosphate isomerase: OOK60_04805, OOK60_13255.
(10) alpha-D-Glucose 6-phosphate <=> beta-D-Glucose 6-phosphate (R02739, EC 5.3.1.9). Catalysed by glucose-6-phosphate isomerase: OOK60_04805, OOK60_13255.

[Formaldehyde assimilation, ribulose monophosphate pathway (module M00345, partly present)]
(1) D-Ribulose 5-phosphate + Formaldehyde <=> D-arabino-Hex-3-ulose 6-phosphate. Reaction R05338. No gene is listed for this step.
(2) D-arabino-Hex-3-ulose 6-phosphate <=> D-Fructose 6-phosphate. Reaction R05339. No gene is listed for this step.
(3) D-Fructose 6-phosphate => D-Fructose 1,6-bisphosphate. ATP + D-Fructose 6-phosphate <=> ADP + D-Fructose 1,6-bisphosphate (R00756, EC 2.7.1.11). Catalysed by ATP-dependent phosphofructokinase / diphosphate-dependent phosphofructokinase: OOK60_09330.
(4) D-Fructose 1,6-bisphosphate <=> D-Glyceraldehyde 3-phosphate. D-Fructose 1,6-bisphosphate <=> Glycerone phosphate + D-Glyceraldehyde 3-phosphate (R01068, EC 4.1.2.13). Catalysed by fructose-bisphosphate aldolase, class II: fba (OOK60_15480).

[Further reactions]
* 2-Dehydro-3-deoxy-6-phospho-D-gluconate <=> D-Glyceraldehyde 3-phosphate + Pyruvate (R05605, EC 4.1.2.14). Catalysed by 2-dehydro-3-deoxyphosphogluconate aldolase / (4S)-4-hydroxy-2-oxoglutarate aldolase: OOK60_17065.
* D-Ribose 5-phosphate <=> 5-Phospho-alpha-D-ribose 1-diphosphate. ATP + D-Ribose 5-phosphate <=> AMP + 5-Phospho-alpha-D-ribose 1-diphosphate (R01049, EC 2.7.6.1). Catalysed by ribose-phosphate pyrophosphokinase: OOK60_01160.
* D-Xylulose 5-phosphate => D-Glyceraldehyde 3-phosphate. D-Xylulose 5-phosphate + Orthophosphate <=> Acetyl phosphate + D-Glyceraldehyde 3-phosphate + H2O (R01621, EC 4.1.2.9). Catalysed by xylulose-5-phosphate/fructose-6-phosphate phosphoketolase: OOK60_02805.
* D-Fructose 6-phosphate <=> D-Fructose 1,6-bisphosphate. Diphosphate + D-Fructose 6-phosphate <=> Orthophosphate + D-Fructose 1,6-bisphosphate (R00764, EC 2.7.1.90). Catalysed by ATP-dependent phosphofructokinase / diphosphate-dependent phosphofructokinase: OOK60_09330.
* D-Fructose 1,6-bisphosphate => D-Fructose 6-phosphate. D-Fructose 1,6-bisphosphate + H2O <=> D-Fructose 6-phosphate + Orthophosphate (R00762, EC 3.1.3.11). Catalysed by fructose-1,6-bisphosphatase I: fbp (OOK60_08280); fructose-1,6-bisphosphatase II / sedoheptulose-1,7-bisphosphatase: glpX (OOK60_15700).
* alpha-D-Glucose 6-phosphate <=> beta-D-Fructose 6-phosphate (R02740, EC 5.3.1.9). Catalysed by glucose-6-phosphate isomerase: OOK60_04805, OOK60_13255.
* D-Ribose <=> D-Ribose 5-phosphate. ATP + D-Ribose <=> ADP + D-Ribose 5-phosphate (R01051, EC 2.7.1.15). Catalysed by ribokinase: rbsK (OOK60_11150).
* alpha-D-Ribose 1-phosphate <=> D-Ribose 5-phosphate (R01057, EC 5.4.2.2). Catalysed by phosphoglucomutase: OOK60_16820.
* 2-Deoxy-D-ribose 5-phosphate <=> D-Glyceraldehyde 3-phosphate. 2-Deoxy-D-ribose 5-phosphate <=> D-Glyceraldehyde 3-phosphate + Acetaldehyde (R01066, EC 4.1.2.4). Catalysed by deoxyribose-phosphate aldolase: deoC (OOK60_03845).
* Deoxyribose <=> 2-Deoxy-D-ribose 5-phosphate. 2-Deoxy-D-ribose 5-phosphate + ADP <=> Deoxyribose + ATP (R02750, EC 2.7.1.15). Catalysed by ribokinase: rbsK.

[Modules complete in this genome]
* Pentose phosphate pathway (Pentose phosphate cycle) (M00004)
* PRPP biosynthesis, ribose-5P => PRPP (M00005)
* Pentose phosphate pathway, oxidative phase, glucose-6P => ribulose-5P (M00006)
* Pentose phosphate pathway, non-oxidative phase, fructose-6P => ribose-5P (M00007)
